Selenocysteinyl-tRNA(Sec) biosynthesis in Clavibacter phaseoli

Class: Aminoacyl-tRNA biosynthesis. Proteins placed by automatic annotation (unreviewed entries).

Sub-pathway: L-seryl-tRNA(Sec) from L-serine and tRNA(Sec)
Step 1 of 1: serine--tRNA ligase (EC 6.1.1.11). Genes: serS (ITJ42_06365, A0A8I0S9Z9)
  tRNA(Sec) + L-serine + ATP = L-seryl-tRNA(Sec) + AMP + diphosphate + H(+) [RHEA:42580]
  tRNA(Ser) + L-serine + ATP = L-seryl-tRNA(Ser) + AMP + diphosphate + H(+) [RHEA:12292]
